Organism: Rhodotorula toruloides NP11. Proteins placed by automatic annotation (unreviewed entries).

Sub-pathway: 5-amino-1-(5-phospho-D-ribosyl)imidazole from N(2)-formyl-N(1)-(5-phospho-D-ribosyl)glycinamide
Step 1 of 2: phosphoribosylformylglycinamidine synthase (EC 6.3.5.3). Genes: RHTO_02389 (M7XKV7)
  N(2)-formyl-N(1)-(5-phospho-beta-D-ribosyl)glycinamide + L-glutamine + ATP + H2O = 2-formamido-N(1)-(5-O-phospho-beta-D-ribosyl)acetamidine + L-glutamate + ADP + phosphate + H(+) [RHEA:17129]
Step 2 of 2: phosphoribosylformylglycinamidine cyclo-ligase (EC 6.3.3.1); phosphoribosylamine--glycine ligase (EC 6.3.4.13). Genes: RHTO_01050 (M7WW40)
  2-formamido-N(1)-(5-O-phospho-beta-D-ribosyl)acetamidine + ATP = 5-amino-1-(5-phospho-beta-D-ribosyl)imidazole + ADP + phosphate + H(+) [RHEA:23032]
  5-phospho-beta-D-ribosylamine + glycine + ATP = N(1)-(5-phospho-beta-D-ribosyl)glycinamide + ADP + phosphate + H(+) [RHEA:17453]

Sub-pathway: 5-amino-1-(5-phospho-D-ribosyl)imidazole-4-carboxylate from 5-amino-1-(5-phospho-D-ribosyl)imidazole (carboxylase route)
Step 1 of 1: phosphoribosylaminoimidazole carboxylase (EC 4.1.1.21). Genes: RHTO_02297 (M7XB28)
  5-amino-1-(5-phospho-D-ribosyl)imidazole-4-carboxylate + H(+) = 5-amino-1-(5-phospho-beta-D-ribosyl)imidazole + CO2 [RHEA:10792]

Sub-pathway: 5-amino-1-(5-phospho-D-ribosyl)imidazole-4-carboxamide from 5-amino-1-(5-phospho-D-ribosyl)imidazole-4-carboxylate
Step 2 of 2: adenylosuccinate lyase (EC 4.3.2.2). Genes: RHTO_00111 (M7XZD3)
  (2S)-2-[5-amino-1-(5-phospho-beta-D-ribosyl)imidazole-4-carboxamido]succinate = 5-amino-1-(5-phospho-beta-D-ribosyl)imidazole-4-carboxamide + fumarate [RHEA:23920]
  N(6)-(1,2-dicarboxyethyl)-AMP = fumarate + AMP [RHEA:16853]

Sub-pathway: N(1)-(5-phospho-D-ribosyl)glycinamide from 5-phospho-alpha-D-ribose 1-diphosphate
Step 1 of 2: amidophosphoribosyltransferase (EC 2.4.2.14). Genes: RHTO_02924 (M7X4E5)
  5-phospho-beta-D-ribosylamine + L-glutamate + diphosphate = 5-phospho-alpha-D-ribose 1-diphosphate + L-glutamine + H2O [RHEA:14905]

Not placed at a step:
Other members. Genes: RHTO_04819 (M7X3F9), RHTO_04173 (M7XHL0)

Pathway: IMP biosynthesis via de novo pathway (purine metabolism) in Rhodotorula toruloides NP11.
